Myo-inositol degradation into D-glucuronate in Juglans regia

Class: Polyol metabolism. Proteins placed by automatic annotation (unreviewed entries).

Sub-pathway: D-glucuronate from myo-inositol
Step 1 of 1: inositol oxygenase (EC 1.13.99.1). Genes: LOC108988306 (A0A2I4ECG0), LOC109007875 (A0A2I4GHB8), LOC109010257 (A0A2I4GRR1), LOC109021208 (A0A2I4HT68), LOC109002465 (A0A6P9EV24), LOC109018024 (A0A6P9EZ36), LOC109010113 (A0A6P9F8J3)
  myo-inositol + O2 = D-glucuronate + H2O + H(+) [RHEA:23696]
